PlantSEED subsystem: Callose biosynthesis

Organism: Physcomitrium patens. PlantSEED functional roles with their genes and reactions; genes were assigned by protein similarity to curated Arabidopsis enzymes.

Callose synthase (EC 2.4.1.34)
  genes: Phpat.004G006100.1, Phpat.004G054300.1, Phpat.020G075100.1, Phpat.004G068700.1, Phpat.024G005300.1, Phpat.025G024400.1, Phpat.010G073800.1, Phpat.024G005400.1, Phpat.010G063200.1, Phpat.010G079700.1, Phpat.010G079600.1, Phpat.020G075000.1, Phpat.023G048700.1, Phpat.023G048800.1, Phpat.015G085800.1
  UDP => UDP-GLUCOSE

Class: Cell wall

MetaCyc pathways covered: 1,3-β-D-glucan biosynthesis